Organism: Spirodela polyrhiza
Source: MapMan bin assignment (PLAZA 5.0)

Genes assigned to this bin (1):
- Spipo2G0098600

MapMan bin: Phytohormone action > strigolactone > perception and signal transduction > receptor protein (D14)
Identifier: 11.9.2.1
Parent bin: Phytohormone action > strigolactone > perception and signal transduction
